Pathway: Fluorobenzoate degradation - Candidatus Mycobacterium wuenschmannii
KEGG pathway mwu00364
Organism: Candidatus Mycobacterium wuenschmannii (Prokaryotes > Bacteria > Actinomycetota > Mycobacterium)
Genes are placed on KEGG's reference pathway by orthology. The organism may not use every step.
Class: Metabolism > Xenobiotics biodegradation and metabolism

Reactions:
  5-Fluoromuconolactone => 2-Maleylacetate. 5-Fluoromuconolactone + H2O <=> 2-Maleylacetate + Hydrofluoric acid (R08120, EC 3.1.1.45). Catalysed by carboxymethylenebutenolidase: PT015_02390, PT015_05990, PT015_06590, PT015_12175.
  4-Fluoromuconolactone => 2-Maleylacetate. 4-Fluoromuconolactone + H2O <=> 2-Maleylacetate + Hydrofluoric acid (R08121, EC 3.1.1.45). Catalysed by carboxymethylenebutenolidase: PT015_02390, PT015_05990, PT015_06590, PT015_12175.
